MapMan bin: Vesicle trafficking > ER export trafficking > protein cargo receptor activities
Species: Phyllostachys edulis
Database: MapMan bin assignment (PLAZA 5.0)
Identifier: 22.1.2
Parent bin: Vesicle trafficking > ER export trafficking
Child terms with annotated genes: Vesicle trafficking > ER export trafficking > protein cargo receptor activities > P24 GPI-anchor protein cargo receptor complex (15); Vesicle trafficking > ER export trafficking > protein cargo receptor activities > membrane protein cargo receptor (CNIH) (4)

Vesicle trafficking > ER export trafficking > protein cargo receptor activities > P24 GPI-anchor protein cargo receptor complex (15):
PH02Gene02453, PH02Gene02510, PH02Gene02587, PH02Gene07738, PH02Gene08614, PH02Gene10807, PH02Gene14070, PH02Gene18174, PH02Gene19612, PH02Gene22078, PH02Gene32966, PH02Gene36767, PH02Gene41513, PH02Gene43388, PH02Gene45791

Vesicle trafficking > ER export trafficking > protein cargo receptor activities > membrane protein cargo receptor (CNIH) (4):
PH02Gene11079, PH02Gene13005, PH02Gene11116, PH02Gene14500
